Fatty acid biosynthesis in Lacicoccus qingdaonensis

Class: Lipid metabolism. Proteins placed by automatic annotation (unreviewed entries).

Member: beta-ketoacyl-[acyl-carrier-protein] synthase III (EC 2.3.1.180); branched-chain beta-ketoacyl-[acyl-carrier-protein] synthase (EC 2.3.1.300). Genes: fabH (SAMN05216216_10832, A0A1G9EBW0)
  malonyl-[ACP] + acetyl-CoA + H(+) = 3-oxobutanoyl-[ACP] + CO2 + CoA [RHEA:12080]
  2-methylpropanoyl-CoA + malonyl-[ACP] + H(+) = 4-methyl-3-oxopentanoyl-[ACP] + CO2 + CoA [RHEA:42268]
  3-methylbutanoyl-CoA + malonyl-[ACP] + H(+) = 5-methyl-3-oxohexanoyl-[ACP] + CO2 + CoA [RHEA:42272]
  (2S)-2-methylbutanoyl-CoA + malonyl-[ACP] + H(+) = (4S)-4-methyl-3-oxohexanoyl-[ACP] + CO2 + CoA [RHEA:42276]
Member: 3-oxoacyl-[acyl-carrier-protein] reductase (EC 1.1.1.100). Genes: SAMN05216216_101142 (A0A1G9A7G1)
  a (3R)-hydroxyacyl-[ACP] + NADP(+) = a 3-oxoacyl-[ACP] + NADPH + H(+) [RHEA:17397]
Member: beta-ketoacyl-[acyl-carrier-protein] synthase I (EC 2.3.1.41); beta-ketoacyl-[acyl-carrier-protein] synthase II (EC 2.3.1.179). Genes: SAMN05216216_10831 (A0A1G9EBN1), SAMN05216216_1359 (A0A1G9IM51)
  a fatty acyl-[ACP] + malonyl-[ACP] + H(+) = a 3-oxoacyl-[ACP] + holo-[ACP] + CO2 [RHEA:22836]
  (9Z)-hexadecenoyl-[ACP] + malonyl-[ACP] + H(+) = 3-oxo-(11Z)-octadecenoyl-[ACP] + holo-[ACP] + CO2 [RHEA:55040]
Member: [acyl-carrier-protein] S-malonyltransferase (EC 2.3.1.39). Genes: SAMN05216216_101141 (A0A1G9A7H9)
  holo-[ACP] + malonyl-CoA = malonyl-[ACP] + CoA [RHEA:41792]
Other members. Genes: acpP (SAMN05216216_101143, A0A1G9AA51), SAMN05216216_1035 (A0A1G9BK73), SAMN05216216_104159 (A0A1G9CSB8)
